Organism: Leptothrix cholodnii SP-6. Proteins placed by automatic annotation (unreviewed entries).

Sub-pathway: menaquinol from 1,4-dihydroxy-2-naphthoate
Step 2 of 2: demethylmenaquinone methyltransferase (EC 2.1.1.163); 2-methoxy-6-polyprenyl-1,4-benzoquinol methylase (EC 2.1.1.201). Genes: ubiE (Lcho_3512, B1Y3R3)
  a 2-demethylmenaquinol + S-adenosyl-L-methionine = a menaquinol + S-adenosyl-L-homocysteine + H(+) [RHEA:42640]
  a 2-methoxy-6-(all-trans-polyprenyl)benzene-1,4-diol + S-adenosyl-L-methionine = a 5-methoxy-2-methyl-3-(all-trans-polyprenyl)benzene-1,4-diol + S-adenosyl-L-homocysteine + H(+) [RHEA:28286]

Not placed at a step:
Member: 1,4-dihydroxy-2-naphthoyl-CoA synthase (EC 4.1.3.36). Genes: menB (Lcho_1186, B1Y4L6)
  2-succinylbenzoyl-CoA + H(+) = 1,4-dihydroxy-2-naphthoyl-CoA + H2O [RHEA:26562]

Pathway: menaquinone biosynthesis (quinol/quinone metabolism) in Leptothrix cholodnii SP-6.
